Pathway: Starch and sucrose metabolism - Borreliella kurtenbachii
KEGG pathway bku00500
Organism: Borreliella kurtenbachii (Prokaryotes > Bacteria > Spirochaetota > Borreliella)
Derived from the reference map by orthology, which does not show that the pathway is active here.
Only part of this genome's gene assignments is listed here.
Class: Metabolism > Carbohydrate metabolism

Reactions
  Starch => D-Glucose 1-phosphate. Starch + Orthophosphate <=> Amylose + D-Glucose 1-phosphate (R02111, EC 2.4.1.1). Catalysed by 4-alpha-glucanotransferase: malQ (QIA22_01380).
  D-Glucose 6-phosphate <=> D-Fructose 6-phosphate (R00771, EC 5.3.1.9). Catalysed by glucose-6-phosphate isomerase: QIA22_04250.
  alpha,alpha-Trehalose => alpha,alpha'-Trehalose 6-phosphate. alpha,alpha-Trehalose + Protein N(pi)-phospho-L-histidine <=> alpha,alpha'-Trehalose 6-phosphate + Protein histidine (R02780, EC 2.7.1.201). Catalysed by sugar PTS system EIIA component: crr (QIA22_03350).
  Cellobiose => 6-Phospho-beta-D-glucosyl-(1,4)-D-glucose. Protein N(pi)-phospho-L-histidine + Cellobiose <=> Protein histidine + 6-Phospho-beta-D-glucosyl-(1,4)-D-glucose (R11172, EC 2.7.1.205). Catalysed by cellobiose PTS system EIIC component: celB (QIA22_00020).
  Maltose => Maltose 6'-phosphate. Protein N(pi)-phospho-L-histidine + Maltose <=> Protein histidine + Maltose 6'-phosphate (R04111, EC 2.7.1.208). Catalysed by sugar PTS system EIIA component: crr.
  Maltose => D-Glucose + Amylose. Amylose + n D-Glucose <=> n Maltose (R05196, EC 2.4.1.25). Catalysed by 4-alpha-glucanotransferase: malQ.
